Arginine biosynthesis - Legionella geestiana
KEGG pathway lgt00220
Organism: Legionella geestiana (Prokaryotes > Bacteria > other Gammaproteobacteria > Legionella)
Derived from the reference map by orthology, which does not show that the pathway is active here.
Class: Metabolism > Amino acid metabolism

[Reactions]
N-Acetyl-L-glutamate 5-semialdehyde => N-Acetylornithine. N-Acetylornithine + 2-Oxoglutarate <=> N-Acetyl-L-glutamate 5-semialdehyde + L-Glutamate (R02283, EC 2.6.1.11). Catalysed by acetylornithine/N-succinyldiaminopimelate aminotransferase: E4T54_05570.
Ammonia => L-Glutamine. ATP + L-Glutamate + Ammonia <=> ADP + Orthophosphate + L-Glutamine (R00253, EC 6.3.1.2). Catalysed by glutamine synthetase: glnA (E4T54_00295).
L-Glutamine => Carbamoyl phosphate. 2 ATP + L-Glutamine + HCO3- + H2O <=> 2 ADP + Orthophosphate + L-Glutamate + Carbamoyl phosphate (R00575, EC 6.3.5.5). Catalysed by carbamoyl-phosphate synthase large subunit: carB (E4T54_07825); carbamoyl-phosphate synthase small subunit: E4T54_08380.
L-Glutamate <=> Ammonia. L-Glutamate + NAD+ + H2O <=> 2-Oxoglutarate + Ammonia + NADH + H+ (R00243, EC 1.4.1.2). Catalysed by glutamate dehydrogenase: E4T54_01365.
L-Glutamine => Ammonia. L-Glutamine + H2O <=> L-Glutamate + Ammonia (R00256, EC 3.5.1.2, 6.3.5.5). Catalysed by glutaminase: glsA (E4T54_00805); carbamoyl-phosphate synthase large subunit: carB; carbamoyl-phosphate synthase small subunit: E4T54_08380.
2-Oxoglutarate => L-Glutamate. L-Aspartate + 2-Oxoglutarate <=> Oxaloacetate + L-Glutamate (R00355, EC 2.6.1.1). Catalysed by aspartate aminotransferase: E4T54_05310, E4T54_06080.
